Organism: Trichlorobacter lovleyi IAE, genome GCF_015239775.1 (Thermodesulfobacteriota); 6 of 8 orthologous groups of one pathway present.

- PlsC, 1-acyl-sn-glycerol-3-phosphate acyltransferase (COG0204; EC 2.3.1.51): FY034_RS04625 (WP_265554106.1, 206 aa), FY034_RS04665 (WP_265554121.1, 1114 aa), FY034_RS12525 (WP_265551040.1, 219 aa), FY034_RS16005 (WP_265552325.1, 234 aa)
- CdsA, CDP-diglyceride synthetase (COG0575; EC 2.7.7.41): FY034_RS12175 (WP_265555263.1, 265 aa)
- Cls, Phosphatidylserine/phosphatidylglycerophosphate/cardiolipin synthase (COG1502; EC 2.7.8.8): FY034_RS01690 (WP_265553268.1, 483 aa), FY034_RS16220 (WP_265552401.1, 392 aa)
- Psd, Phosphatidylserine decarboxylase (COG0688; EC 4.1.1.65): FY034_RS00340 (WP_265552889.1, 288 aa), FY034_RS02370 (WP_265553459.1, 348 aa), FY034_RS11220 (WP_265550558.1, 219 aa), FY034_RS12205 (WP_265550917.1, 427 aa), FY034_RS16415 (WP_265552473.1, 288 aa)
- PgsA, Phosphatidylglycerophosphate synthase (COG0558; EC 2.7.8.5): FY034_RS04640 (WP_265554111.1, 211 aa), FY034_RS09585 (WP_265549937.1, 195 aa)
- PgpB, Membrane-associated phospholipid phosphatase (COG0671; EC 3.1.3.27): FY034_RS06315 (WP_265554532.1, 243 aa), FY034_RS11300 (WP_265550584.1, 246 aa)
Not found in this genome: PlsB (COG2937), PgpA (COG1267)

Pathway or system: Phospholipid biosynthesis.
